Folate biosynthesis in Snodgrassella alvi wkB2

Genome GCF_000600005.1 (Betaproteobacteria); 7 of 9 orthologous groups present.

- FolE2, GTP cyclohydrolase II (COG1469; EC 3.5.4.16): SALWKB2_RS01865 (WP_025329992.1, 257 aa)
- NIF3, GTP cyclohydrolase II (COG0327; EC 3.5.4.16): SALWKB2_RS07555 (WP_025331063.1, 250 aa)
- FolB, Dihydroneopterin aldolase (COG1539; EC 4.1.2.25): SALWKB2_RS08255 (WP_025331202.1, 119 aa)
- FolK, 7,8-dihydro-6-hydroxymethylpterin-pyrophosphokinase (COG0801; EC 2.7.6.3): SALWKB2_RS03735 (WP_025330345.1, 168 aa)
- FolP, Dihydropteroate synthase (COG0294; EC 2.5.1.15): SALWKB2_RS08275 (WP_038649692.1, 286 aa)
- FolC, Folylpolyglutamate synthase/Dihydrofolate synthase (COG0285; EC 6.3.2.12;EC 6.3.2.17): SALWKB2_RS07925 (WP_025331137.1, 434 aa)
- FolA, Dihydrofolate reductase (COG0262; EC 1.5.1.3): SALWKB2_RS06120 (WP_025330797.1, 166 aa)
Not found in this genome: FolE (COG0302), PhoA (COG1785)
